# Thiamine metabolism - Polaribacter litorisediminis
KEGG pathway plit00730
Organism: Polaribacter litorisediminis (Prokaryotes > Bacteria > Bacteroidota > Polaribacter)
Projected from a reference pathway through KEGG orthologs, so not all of it need apply to this organism.
Class: Metabolism > Metabolism of cofactors and vitamins

Reactions:
- 4-Amino-5-hydroxymethyl-2-methylpyrimidine diphosphate + 2-(2-Carboxy-4-methylthiazol-5-yl)ethyl phosphate => Thiamin monophosphate. 4-Amino-5-hydroxymethyl-2-methylpyrimidine diphosphate + 2-(2-Carboxy-4-methylthiazol-5-yl)ethyl phosphate <=> Thiamin monophosphate + Diphosphate + CO2 (R10712, EC 2.5.1.3). Catalysed by thiamine-phosphate pyrophosphorylase: K8354_06455.
- Thiamin monophosphate => Thiamin diphosphate. ATP + Thiamin monophosphate <=> ADP + Thiamin diphosphate (R00617, EC 2.7.4.16). Catalysed by thiamine-monophosphate kinase: thiL (K8354_16420).
- Thiamin monophosphate => Thiamine. Thiamin monophosphate + H2O <=> Thiamine + Orthophosphate (R02135, EC 3.1.3.1, 3.1.3.100). Catalysed by alkaline phosphatase: K8354_02605; ribosome biogenesis GTPase / thiamine phosphate phosphatase: rsgA (K8354_00465).
- Thiamine => Thiamin diphosphate. ATP + Thiamine <=> AMP + Thiamin diphosphate (R00619, EC 2.7.6.2). Catalysed by thiamine pyrophosphokinase: K8354_02500.
- 4-Amino-5-hydroxymethyl-2-methylpyrimidine diphosphate + 4-Methyl-5-(2-phosphooxyethyl)thiazole => Thiamin monophosphate. 4-Amino-5-hydroxymethyl-2-methylpyrimidine diphosphate + 4-Methyl-5-(2-phosphooxyethyl)thiazole <=> Diphosphate + Thiamin monophosphate (R03223, EC 2.5.1.3). Catalysed by thiamine-phosphate pyrophosphorylase: K8354_06455.
- Thiamin diphosphate => Thiamin monophosphate. Thiamin diphosphate + H2O <=> Thiamin monophosphate + Orthophosphate (R00615, EC 3.6.1.-). Catalysed by ribosome biogenesis GTPase / thiamine phosphate phosphatase: rsgA.
- Thiamin diphosphate => Thiamin triphosphate. Thiamin diphosphate + ADP <=> Thiamin triphosphate + AMP (R11319, EC 2.7.4.3). Catalysed by adenylate kinase: K8354_12095.
- D-Glyceraldehyde 3-phosphate + Pyruvate => 1-Deoxy-D-xylulose 5-phosphate. Pyruvate + D-Glyceraldehyde 3-phosphate <=> 1-Deoxy-D-xylulose 5-phosphate + CO2 (R05636, EC 2.2.1.7). Catalysed by 1-deoxy-D-xylulose-5-phosphate synthase: dxs (K8354_11420).
- [Enzyme]-cysteine + L-Cysteine => [Enzyme]-S-sulfanylcysteine. [Enzyme]-cysteine + L-Cysteine <=> [Enzyme]-S-sulfanylcysteine + L-Alanine (R07460, EC 2.8.1.7). Catalysed by cysteine desulfurase: K8354_04850.
